One subsystem of Path2Models BMID000000140919, a genome-scale metabolic model of Xenopus laevis: 16 reactions and 29 genes.
The model assigns no subsystems; reactions are grouped by the KEGG pathway of their KEGG reaction, so a group may be only a fragment of its pathway. Arrows are two-way because the pipeline did not curate directions.

1. R06258_c, EC 2.4.1.258
   Dolichyl phosphate + MNXM9262 <=> Dolichyl phosphate D-mannose + (alpha-D-Mannosyl)4-beta-D-mannosyl-diacetylchitobiosyldiphosphodolichol  (intracellular)
   Genes: alg3.S

2. glycosyl transferase family 1 protein, EC 2.4.1.131
   GDP-alpha-D-mannose + MNXM9326 <=> GDP(2-) + (alpha-D-Mannosyl)4-beta-D-mannosyl-diacetylchitobiosyldiphosphodolichol  (intracellular)
   Genes: alg11.L

3. MNXR59989_i, EC 2.4.1.68
   GDP-beta-L-fucose(2-) + MNXM4136 <=> GDP(2-) + MNXM9279  (intracellular)
   Genes: fut8.L or fut8.S

4. UDP-galactose:N-acetyl-beta-D-glucosaminylglycopeptide beta-1,4-galactosyltransferase, EC 2.4.1.38
   2 UDP + MNXM9272 <=> 2 UDP-alpha-D-galactose + MNXM9279  (intracellular)
   Genes: b4galt2.S or b4galt3.L or b4galt3.S or b4galt3l2.S or b4galt3l1.L

5. GDPmannose:glycolipid 1,3-alpha-D-mannosyltransferase, EC 2.4.1.132
   GDP(2-) + alpha-D-Mannosyl-beta-D-mannosyl-diacetylchitobiosyldiphosphodolichol <=> beta-D-Mannosyldiacetylchitobiosyldiphosphodolichol + GDP-alpha-D-mannose  (intracellular)
   Genes: alg2.L

6. GDPmannose:chitobiosyldiphosphodolichol beta-D-mannosyltransferase, EC 2.4.1.142
   GDP(2-) + beta-D-Mannosyldiacetylchitobiosyldiphosphodolichol <=> N,N'-Diacetylchitobiosyldiphosphodolichol + GDP-alpha-D-mannose  (intracellular)
   Genes: alg1.L

7. UDP-N-acetyl-D-glucosamine:N-acetyl-D-glucosaminyl diphosphodolichol N-acetyl-D-glucosaminyltransferase, EC 2.4.1.141
   H(+) + UDP + N,N'-Diacetylchitobiosyldiphosphodolichol <=> UDP-N-acetyl-alpha-D-glucosamine(2-) + N-Acetyl-D-glucosaminyldiphosphodolichol  (intracellular)
   Genes: alg13l.L

8. MNXR59986_i, EC 2.4.1.143
   UDP + MNXM4136 <=> UDP-N-acetyl-alpha-D-glucosamine(2-) + MNXM7900  (intracellular)
   Genes: mgat2.L or mgat2.S

9. R05984_c, EC 3.2.1.114
   2 H2O + MNXM9313 <=> 2 D-mannopyranose + MNXM7900  (intracellular)
   Genes: man2a2.L

10. R05982_c, EC 3.2.1.113
   4 H2O + MNXM6479 <=> 4 D-mannopyranose + MNXM9328  (intracellular)
   Genes: man1a2.L or man1b1.L or man1a2.S

11. R05983_c, EC 2.4.1.101
   UDP + MNXM9313 <=> UDP-N-acetyl-alpha-D-glucosamine(2-) + MNXM9328  (intracellular)
   Genes: mgat1.S or mgat1.L

12. MNXR59988_i, EC 2.4.1.145
   UDP + MNXM9270 <=> MNXM4136 + UDP-N-acetyl-alpha-D-glucosamine(2-)  (intracellular)
   Genes: mgat4a.L or mgat4d.S

13. alpha 1,2-mannosyloligosaccharide alpha-D-mannohydrolase, EC 3.2.1.113
   H2O + MNXM6479 <=> D-mannopyranose + MNXM7899  (intracellular)
   Genes: man1a2.L or man1b1.L or man1a2.S

14. GDP-mannose:glycolipid 1,2-alpha-D-mannosyltransferase, EC 2.4.1.131
   GDP-alpha-D-mannose + MNXM9296 <=> GDP(2-) + MNXM9326  (intracellular)
   Genes: alg11.L

15. GDP-D-mannose:D-Man-alpha-(1->3)-D-Man-beta-(1->4)-D-GlcNAc-beta-(1->4)-D-GlcNAc-diphosphodolichol alpha-6-mannosyltransferase, EC 2.4.1.257
   GDP(2-) + MNXM9296 <=> alpha-D-Mannosyl-beta-D-mannosyl-diacetylchitobiosyldiphosphodolichol + GDP-alpha-D-mannose  (intracellular)
   Genes: alg2.L

16. R05976_c, EC 2.4.99.18
   Dolichyl diphosphate + MNXM9288 <=> Protein asparagine + MNXM9308  (intracellular)
   Genes: stt3a.L or rpn2.S or dad1.S or rpn1.L or rpn1.S or ddost.S or magt1.L

Genes: alg3.S, fut8.L, fut8.S, b4galt2.S, b4galt3.L, b4galt3.S, b4galt3l2.S, b4galt3l1.L, mgat2.L, mgat2.S, man2a2.L, man1a2.L, man1b1.L, man1a2.S, mgat4a.L, mgat4d.S, alg11.L, stt3a.L, rpn2.S, dad1.S, rpn1.L, rpn1.S, ddost.S, magt1.L, alg2.L, alg1.L, alg13l.L, mgat1.S, mgat1.L

Subsystem: Various types of N-glycan biosynthesis